Organism: Brassica oleracea
Source: MapMan bin assignment (PLAZA 5.0)

Genes assigned to this bin (3):
- BolC3t12766H
- BolC5t34405H
- BolC9t59960H

MapMan bin: Cell wall organisation > cutin and suberin > cuticular lipid formation > fatty acyl in-chain hydroxylase
Identifier: 21.9.1.2
Parent bin: Cell wall organisation > cutin and suberin > cuticular lipid formation
